# Oxidative phosphorylation - Vitreoscilla sp. C1
KEGG pathway vit00190
Organism: Vitreoscilla sp. C1 (Prokaryotes > Bacteria > Betaproteobacteria > Vitreoscilla)
Derived from the reference map by orthology, which does not show that the pathway is active here.
Class: Metabolism > Energy metabolism

Genes:
- ADP71_28090: subunit
- ADP71_28080: subunit
- ADP71_28060: subunit

Modules complete in this genome:
- NADH:quinone oxidoreductase, prokaryotes (M00144)
- Succinate dehydrogenase, prokaryotes (M00149)
- F-type ATPase, prokaryotes and chloroplasts (M00157)
